Organism: Commensalibacter papalotli (ex Servin-Garciduenas et al. 2014). Proteins placed by automatic annotation (unreviewed entries).

Sub-pathway: N(2)-acetyl-L-ornithine from L-glutamate
Step 1 of 4: amino-acid N-acetyltransferase (EC 2.3.1.1); glutamate N-acetyltransferase (EC 2.3.1.35). Genes: argJ (COMX_01890, W7DTW9)
  L-glutamate + acetyl-CoA = N-acetyl-L-glutamate + CoA + H(+) [RHEA:24292]
  N(2)-acetyl-L-ornithine + L-glutamate = N-acetyl-L-glutamate + L-ornithine [RHEA:15349]
Step 2 of 4: acetylglutamate kinase (EC 2.7.2.8). Genes: argB (COMX_04400, W7DVA3)
  N-acetyl-L-glutamate + ATP = N-acetyl-L-glutamyl 5-phosphate + ADP [RHEA:14629]
Step 3 of 4: N-acetyl-gamma-glutamyl-phosphate reductase (EC 1.2.1.38). Genes: argC (COMX_06460, W7DPR4)
  N-acetyl-L-glutamate 5-semialdehyde + phosphate + NADP(+) = N-acetyl-L-glutamyl 5-phosphate + NADPH + H(+) [RHEA:21588]
Step 4 of 4: acetylornithine transaminase (EC 2.6.1.11). Genes: argD (COMX_01200, W7E062)
  N(2)-acetyl-L-ornithine + 2-oxoglutarate = N-acetyl-L-glutamate 5-semialdehyde + L-glutamate [RHEA:18049]

Sub-pathway: carbamoyl phosphate from bicarbonate
Step 1 of 1: carbamoyl-phosphate synthase (glutamine-hydrolyzing) (EC 6.3.5.5). Genes: carA (COMX_00715, W7DLQ4)
  hydrogencarbonate + L-glutamine + 2 ATP + H2O = carbamoyl phosphate + L-glutamate + 2 ADP + phosphate + 2 H(+) [RHEA:18633]
  L-glutamine + H2O = L-glutamate + NH4(+) [RHEA:15889]
Step 1 of 1: carbamoyl-phosphate synthase (glutamine-hydrolyzing) (EC 6.3.5.5); carbamoyl-phosphate synthase (ammonia) (EC 6.3.4.16). Genes: carB (COMX_00710, W7E572)
  hydrogencarbonate + L-glutamine + 2 ATP + H2O = carbamoyl phosphate + L-glutamate + 2 ADP + phosphate + 2 H(+) [RHEA:18633]
  hydrogencarbonate + NH4(+) + 2 ATP = carbamoyl phosphate + 2 ADP + phosphate + 2 H(+) [RHEA:18029]

Sub-pathway: L-arginine from L-ornithine and carbamoyl phosphate
Step 2 of 3: argininosuccinate synthase (EC 6.3.4.5). Genes: argG (COMX_09787, W7DY47)
  L-citrulline + L-aspartate + ATP = 2-(N(omega)-L-arginino)succinate + AMP + diphosphate + H(+) [RHEA:10932]
Step 3 of 3: argininosuccinate lyase (EC 4.3.2.1). Genes: argH (COMX_04285, W7DNS8)
  2-(N(omega)-L-arginino)succinate = fumarate + L-arginine [RHEA:24020]

Pathway: L-arginine biosynthesis (amino-acid biosynthesis) in Commensalibacter papalotli (ex Servin-Garciduenas et al. 2014).
